DTDP-L-rhamnose biosynthesis in Rhodovarius crocodyli

Class: Carbohydrate biosynthesis. Proteins placed by automatic annotation (unreviewed entries).

Member: dTDP-4-dehydrorhamnose 3,5-epimerase (EC 5.1.3.13). Genes: rfbC (EOD42_14895, A0A437MFI7)
  dTDP-4-dehydro-6-deoxy-alpha-D-glucose = dTDP-4-dehydro-beta-L-rhamnose [RHEA:16969]
Member: dTDP-4-dehydrorhamnose reductase (EC 1.1.1.133). Genes: rfbD (EOD42_14890, A0A437MFH5)
  dTDP-beta-L-rhamnose + NADP(+) = dTDP-4-dehydro-beta-L-rhamnose + NADPH + H(+) [RHEA:21796]
